Dimethylallyl diphosphate biosynthesis in Microvirga subterranea

Class: Isoprenoid biosynthesis. Proteins placed by automatic annotation (unreviewed entries).

Sub-pathway: dimethylallyl diphosphate from (2E)-4-hydroxy-3-methylbutenyl diphosphate
Step 1 of 1: 4-hydroxy-3-methylbut-2-enyl diphosphate reductase (EC 1.17.7.4). Genes: ispH (DES45_106379, A0A370HJC9), ispH (DES45_101195, A0A370HTV7)
  dimethylallyl diphosphate + 2 oxidized [2Fe-2S]-[ferredoxin] + H2O = (2E)-4-hydroxy-3-methylbut-2-enyl diphosphate + 2 reduced [2Fe-2S]-[ferredoxin] + 2 H(+) [RHEA:24825]
  isopentenyl diphosphate + 2 oxidized [2Fe-2S]-[ferredoxin] + H2O = (2E)-4-hydroxy-3-methylbut-2-enyl diphosphate + 2 reduced [2Fe-2S]-[ferredoxin] + 2 H(+) [RHEA:24488]
